Glycerophospholipid metabolism in Faecalicatena orotica

Class: Membrane lipid metabolism. Proteins placed by automatic annotation (unreviewed entries).

Member: glycerol-3-phosphate dehydrogenase [NAD(P)(+)] (EC 1.1.1.94); glycerol-3-phosphate dehydrogenase (NAD(+)) (EC 1.1.1.8). Genes: gpsA (A8806_10180, A0A2Y9BA42)
  sn-glycerol 3-phosphate + NAD(+) = dihydroxyacetone phosphate + NADH + H(+) [RHEA:11092]
  sn-glycerol 3-phosphate + NADP(+) = dihydroxyacetone phosphate + NADPH + H(+) [RHEA:11096]
